UMP biosynthesis via de novo pathway in Gaeumannomyces tritici R3-111a-1

Class: Pyrimidine metabolism. Proteins placed by automatic annotation (unreviewed entries).

Sub-pathway: (S)-dihydroorotate from bicarbonate
Step 2 of 3: aspartate carbamoyltransferase (EC 2.1.3.2); carbamoyl-phosphate synthase (glutamine-hydrolyzing) (EC 6.3.5.5); carbamoyl-phosphate synthase (ammonia) (EC 6.3.4.16); glutaminase (EC 3.5.1.2). Genes: 20348872 (J3P4H7)
  carbamoyl phosphate + L-aspartate = N-carbamoyl-L-aspartate + phosphate + H(+) [RHEA:20013]
  hydrogencarbonate + L-glutamine + 2 ATP + H2O = carbamoyl phosphate + L-glutamate + 2 ADP + phosphate + 2 H(+) [RHEA:18633]
  hydrogencarbonate + NH4(+) + 2 ATP = carbamoyl phosphate + 2 ADP + phosphate + 2 H(+) [RHEA:18029]
  L-glutamine + H2O = L-glutamate + NH4(+) [RHEA:15889]

Sub-pathway: orotate from (S)-dihydroorotate (quinone route)
Step 1 of 1: dihydroorotate dehydrogenase (quinone) (EC 1.3.5.2). Genes: 20349552 (J3P6F4)
  (S)-dihydroorotate + a quinone = orotate + a quinol [RHEA:30187]

Sub-pathway: UMP from orotate
Step 1 of 2: orotate phosphoribosyltransferase (EC 2.4.2.10). Genes: 20343352 (J3NNN7)
  orotidine 5'-phosphate + diphosphate = orotate + 5-phospho-alpha-D-ribose 1-diphosphate [RHEA:10380]
Step 2 of 2: orotidine-5'-phosphate decarboxylase (EC 4.1.1.23). Genes: 20347374 (J3P069)
  orotidine 5'-phosphate + H(+) = UMP + CO2 [RHEA:11596]

Not placed at a step:
Member: dihydroorotate oxidase (fumarate) (EC 1.3.98.1). Genes: 20340726 (J3NG75)
  (S)-dihydroorotate + fumarate = orotate + succinate [RHEA:30059]
Other members. Genes: 20345048 (J3NTJ0), 20351905 (J3PD78)
